Organism: Hordeum vulgare
Source: MapMan bin assignment (PLAZA 5.0)

Component (1):
Horvu_MOREX_3H01G675700

Component (1):
Horvu_MOREX_6H01G312200

MapMan bin: DNA damage response > mismatch repair (MMR) > MLH1-PMS1 heterodimer
Identifier: 14.7.2
Parent bin: DNA damage response > mismatch repair (MMR)
Child terms with annotated genes: DNA damage response > mismatch repair (MMR) > MLH1-PMS1 heterodimer > component MLH1 (1); DNA damage response > mismatch repair (MMR) > MLH1-PMS1 heterodimer > component PMS1 (1)
